Organism: Humulus lupulus
Source: HopCyc enzyme list, placed on PMN pathways by enzyme name (computationally predicted pathway/genome database)

Steps:
1. UDP-β-L-rhamnose + pelargonidin-3-O-β-D-glucoside => pelargonidin-3-O-rutinoside + UDP + H+ (EC 2.4.1.-)
   no enzyme is linked to this step in the database
2. UDP-α-D-glucose + pelargonidin-3-O-rutinoside => pelargonidin-3-O-rutinoside-5-O-β-D-glucoside + UDP + H+ (EC 2.4.1.116)
   no enzyme is linked to this step in the database
3. pelargonidin-3-O-β-D-glucoside + UDP-α-D-glucose => pelargonidin-3,5-di-O-β-D-glucoside + UDP (EC 2.4.1)
   no enzyme is linked to this step in the database
4. pelargonidin-3-O-β-D-glucoside + malonyl-CoA => pelargonidin-3-O-(6-O-malonyl-β-D-glucoside) + coenzyme A (EC 2.3.1.171)
   no enzyme is linked to this step in the database
5. pelargonidin-3-O-β-D-glucoside + (E)-caffeoyl-CoA => pelargonidin 3-O-β-D-caffeoylglucoside + pelargonidin 3-O-β-D-caffeoylglucoside + coenzyme A (EC 2.3.1)
   no enzyme is linked to this step in the database
6. (E)-4-coumaroyl-CoA + pelargonidin-3-O-β-D-glucoside => pelargonidin 3-O-β-D-p-coumaroylglucoside + coenzyme A (EC 2.3.1.-)
   enzyme: anthocyanidin 3-O-glucoside 6''-O-acyltransferase, encoded by 005050F.G19, 000562F.G26, 000977F.G25, 000980F.G48, 000839F.G26, 001075F.G21, 001075F.G23, 000888F.G30, 002879F.G20

Genes (9): 005050F.G19, 000562F.G26, 000977F.G25, 000980F.G48, 000839F.G26, 001075F.G21, 001075F.G23, 000888F.G30, 002879F.G20

Pathway name: pelargonidin conjugates biosynthesis

Identifier: PWY-5139
Pathway class: Anthocyanin Biosynthesis
Part of: superpathway of anthocyanin biosynthesis (from pelargonidin 3-O-glucoside)
Linked pathways: pelargonidin-3,5-di-O-β-D-glucoside -> salvianin biosynthesis
Expected taxonomic range: Magnoliopsida
Expected taxonomic range: Magnoliopsida
References: PMID 10066805, 10845463, 12481098, 11905966, 751641, 680134

Summary (from the reference record of this pathway):
General background: Anthocyanins are produced in two distinguished sets of reactions, the first one (early-stage) leading to the first stable anthocyanidin, i.e. anthocyanidin-3-O-glucosides (anthocyanin biosynthesis) and the second one (late-stage) comprising further modification of those compounds such as glycosylation, acylation and methylation (this pathway). These late-stage reactions are concerned with fine adjustment for a variety of floral color which is diverse and less understood than the steps involved in the early-stage reactions [PMID 10066805] [PMID 10845463]. The decoration of pelargonidin (this pathway) is typical for a variety of plants such as Perilla frutescens, Verbena hybrida, Silene dioica [PMID 10066805] and Dahlia variabilis [PMID 12481098]. Many of the above mentioned plants are characterized by anthocyanins that are intermediately 5-O-glucosylated. About the pathway: All the modifications of the anthocyanidin-3-O-glucosides contribute to the stability of the anthocyanins and/or the refinement of the colors which appear in flowers and fruits. The 5-O-glucosylation of anthocyanidin-3-O-glucosides, catalyzed by the anthocyanin 5-O-glucosyltransferase (5-GT) does not significantly change the color of anthocyanins but is important for further modification of anthocyanin molecules [PMID 11905966] [PMID 10066805]. It has been discussed that these modifications increase the stability and color variation towards purple hues by inter- and intramolecular stacking of the anthocyanins with polyphenols. A significant contribution to intensification of color and color shift towards blue is accomplished by aromatic acylation with hydroxycinnamic acids of the anthocyanin molecules due to a bathochromic shift. The enzyme catalyzing this step, anthocyanin 3-O-glucoside-6"-O-acyltransferase has been characterized in Perilla frutescens [PMID 10845463]. The exact metabolic succession of aromatic acylation (C-ring 3-position, A-ring 5-position) of the anthocyanin glucosides (mono-, diglucoside) is not known and may depend on the species involved (compare salvianin biosynthesis and gentiodelphin biosynthesis). The other type of acylation that commonly contributes to furnish anthocyanins and many other secondary metabolites, i.e. aliphatic acylation, such as malonylation is thought to enhance pigment solubility in water, protect the anthocyanins from enzymatic degradation and facilitates the uptake of anthocyanins into vacuoles. The malonylation of anthocyanins, for instance catalyzed by the anthocyanidin 3-O-glucoside-6"-O-malonyltransferase [PMID 12481098] generally occurs under strict regiocontrol during the late stage of their biosynthesis. Other modifications of the anthocyanins involve further glycosylations catalyzed by anthocyanidin 3-O-glucoside-6"-O-rhamnosyltransferase and anthocyanidin 3-O-rutinoside-5-O-glucosyltransferase [PMID 751641]. Rhamnosylation appears to be a frequent step altering the structure of compounds and the nucleoside has been shown to be produced in plants, e.g. in red campion [PMID 680134].
